Organism: Cucumis sativus L.
Source: MapMan bin assignment (PLAZA 5.0)

Genes assigned to this bin (1):
- CsaV3_5G032360

MapMan bin: External stimuli response > light > UV-A/blue light > PLP-mediated photoperception > photoreceptor (PLP)
Identifier: 26.1.2.4.1
Parent bin: External stimuli response > light > UV-A/blue light > PLP-mediated photoperception
